Alternate Carbon Metabolism in Myroides profundi D25
Subsystem of EMBL GEMs Myroides profundi D25, a genome-scale metabolic model of Myroides profundi D25. It holds 36 reactions and 35 genes.
The model file names no subsystems; reactions are grouped by the subsystem or pathway that their identifiers have in BiGG, VMH, KEGG or MetaCyc, so a group may be only a fragment of its pathway.

reaction | equation | compartment | EC | gene rule | PMID
Arabinose-5-phosphate isomerase | D-Ribulose 5-phosphate <=> D-Arabinose 5-phosphate | cytosol | 5.3.1.13 | WP_041893702.1 | -
N-acetylmuramate 6-phosphate hydrolase | N-acetylmuramate 6-phosphate + H2O => N-Acetyl-D-glucosamine 6-phosphate + D-Lactate | cytosol | 4.2.1.126 | WP_041893111.1 | -
Alcohol dehydrogenase (glycerol) | D-Glyceraldehyde + H+ + NADH <=> Glycerol + NAD+ | cytosol | 1.1.1.72 | - | -
L-fucose isomerase | D Arabinose <=> D-Ribulose | cytosol | 5.3.1.3 | WP_041888962.1 | -
2,4-dihydroxyhept-2-ene-1,7-dioic acid aldolase | 2,4-Dihydroxyhept-2-enedioate => Pyruvate + Succinic semialdehyde | cytosol | 4.1.2.52 | - | -
D(-)-tartrate dehydratase | D-tartrate => H2O + Oxaloacetate | cytosol | 4.2.1.81 | WP_006262344.1 or WP_006264406.1 | -
Glycerol-3-phosphate dehydrogenase (NADP) | Glycerol 3-phosphate + NADP+ <=> Dihydroxyacetone phosphate + H+ + NADPH | cytosol | 1.1.1.94 | WP_006257848.1 | -
Alkaline phosphatase | Dihydroxyacetone phosphate + H2O => Dihydroxyacetone + Phosphate | cytosol | 3.1.3.2 | WP_041891383.1 | -
Tagatose-bisphosphate aldolase | D-Tagatose 1,6-biphosphate <=> Dihydroxyacetone phosphate + Glyceraldehyde 3-phosphate | cytosol | 4.1.2.40 | - | -
Glucosamine-6-phosphate deaminase | D-Glucosamine 6-phosphate + H2O => D-Fructose 6-phosphate + Ammonium | cytosol | 3.5.99.6 | WP_041892355.1 | -
Mannose-6-phosphate isomerase | D-Mannose 6-phosphate <=> D-Fructose 6-phosphate | cytosol | 5.3.1.8 | WP_041893695.1 | -
Galactitol-1-phosphate dehydrogenase | Galactitol 1-phosphate + NAD+ <=> H+ + NADH + D-Tagatose 6-phosphate | cytosol | 1.1.1.251, 1.1.1. | WP_052472775.1 | -
Phosphofructokinase | ATP + D-Tagatose 6-phosphate => ADP + H+ + D-Tagatose 1,6-biphosphate | cytosol | 2.7.1.56 | WP_006259209.1 | -
Hydroxypyruvate reductase (NADH) | H+ + Hydroxypyruvate + NADH => (R)-Glycerate + NAD+ | cytosol | 1.1.1.81 | WP_041888786.1 or WP_041894901.1 | -
Ketoinositol reductase | Myo-Inositol + NADP+ <=> H+ + NADPH + 2-Inosose | cytosol | - | WP_041889976.1 | -
Lacaldehyde reductase (S-propane-1,2-diol forming) | H+ + L-Lactaldehyde + NADH <=> (S)-Propane-1,2-diol + NAD+ | cytosol | 1.1.1.77 | WP_041890888.1 | -
2-methylcitrate dehydratase | 2-Methylcitrate => Cis-2-Methylaconitate + H2O | cytosol | 4.2.1.79 | - | -
2-methylisocitrate dehydratase | Cis-2-Methylaconitate + H2O <=> Methylisocitrate | cytosol | 4.2.1.99 | WP_041889838.1 or WP_041891163.1 | -
Phosphoglycolate phosphatase | 2-Phosphoglycolate + H2O => Glycolate + Phosphate | cytosol | 3.1.3.18 | WP_025125734.1 or WP_041890556.1 or WP_052472711.1 | -
Phosphoglucomutase | D-Glucose 1-phosphate <=> D-Glucose 6-phosphate | cytosol | 5.4.2.5 | WP_041888748.1 or WP_041889828.1 | -
Phosphomannomutase | D-Mannose 1-phosphate <=> D-Mannose 6-phosphate | cytosol | 5.4.2.8 | WP_006258707.1 or WP_041893073.1 | -
Pyruvate synthase | 2-Oxobutanoate + CoA + Ferredoxin (oxidized form 4:2) <=> CO2 + H+ + Propanoyl-CoA + Ferredoxin (reduced form 4:2) | cytosol | - | - | -
3-methyl-2-oxopentanoate dehydrogenase (ferredoxin) | (S)-3-Methyl-2-oxopentanoate + CoA + Ferredoxin (oxidized form 4:2) <=> CO2 + H+ + 2-Methylbutanoyl-CoA + Ferredoxin (reduced form 4:2) | cytosol | - | - | -
Propanoyl-CoA: succinate CoA-transferase | Propanoyl-CoA + Succinate => Propionate (n-C3:0) + Succinyl-CoA | cytosol | 2.8.3.1 | WP_041891106.1 | -
Acetate-CoA ligase (ADP-forming) | ATP + CoA + Propionate (n-C3:0) => ADP + Phosphate + Propanoyl-CoA | cytosol | 6.2.1.13 | WP_006260063.1 | -
Methylmalonyl-CoA mutase | Succinyl-CoA => (S)-Methylmalonyl-CoA | cytosol | - | WP_041889246.1 | -
Methylmalonyl-CoA decarboxylase | H+ + (S)-Methylmalonyl-CoA => CO2 + Propanoyl-CoA | cytosol | 4.1.1.9 | - | -
Methylmalonyl-CoA epimerase | (R)-Methylmalonyl-CoA <=> (S)-Methylmalonyl-CoA | cytosol | 5.1.99.1 | WP_006257444.1 | -
Methylmalonyl-CoA mutase | Succinyl-CoA => (R)-Methylmalonyl-CoA | cytosol | 5.4.99.2 | WP_041889246.1 | -
Phosphopentomutase 2 (deoxyribose) | 2-Deoxy-D-ribose 1-phosphate <=> 2-Deoxy-D-ribose 5-phosphate | cytosol | 5.4.2.7 | - | -
Deoxyribose-phosphate aldolase | 2-Deoxy-D-ribose 5-phosphate => Acetaldehyde + Glyceraldehyde 3-phosphate | cytosol | 4.1.2.4 | WP_041888889.1 | -
Aldehyde dehydrogenase (acetaldehyde, NAD) | Acetaldehyde + H2O + NAD+ => Acetate + 2 H+ + NADH | cytosol | 1.2.1.5 | WP_041890888.1 or WP_041894924.1 | -
Ribokinase | ATP + D-Ribose => ADP + H+ + Alpha-D-Ribose 5-phosphate | cytosol | 2.7.1.15 | - | -
UDPglucose 4-epimerase | UDPglucose <=> UDPgalactose | cytosol | 5.1.3.2 | WP_041889463.1 or WP_041890034.1 or WP_041892354.1 or WP_041894441.1 | -
Xylose isomerase | D-Glucose <=> D-Fructose | cytosol | 5.3.1.5 | - | -
Hexokinase (D-fructose:ATP) | ATP + D-Fructose => ADP + D-Fructose 6-phosphate + H+ | cytosol | 2.7.1.4 | WP_041888468.1 | -